Bacterial chemotaxis - Tolypothrix sp. PCC 7910
KEGG pathway toq02030
Organism: Tolypothrix sp. PCC 7910 (Prokaryotes > Bacteria > Cyanobacteriota > Tolypothrix)
Projected from a reference pathway through KEGG orthologs, so not all of it need apply to this organism.
Class: Cellular Processes > Cell motility

Chemotaxis is the process by which cells sense chemical gradients in their environment and then move towards more favorable conditions. In chemotaxis, events at the receptors control autophosphorylation of the CheA histidine kinase, and the phosphohistidine is the substrate for the response regulator CheY, which catalyzes the transfer of the phosphoryl group to a conserved aspartate. The resulting CheY-P can interact with the switch mechanism in the motor. This interaction causes a change in behavior, such as in direction or speed of rotation of flagella.

Interactions and regulation (reference wiring, genes placed by orthology):
* HCG51_26675 [cheA] activates HCG51_08200 [cheB] group (HCG51_08200 [cheB], HCG51_15220 [cheB], HCG51_26700 [cheB], HCG51_08380 [cheBR]) by phosphorylation.
* HCG51_08200 [cheB] group activates and inhibits HCG51_26690 [mcp] by demethylation.
* HCG51_26690 [mcp] activates the complex of HCG51_14075 [cheW]/HCG51_26685 [cheW] + HCG51_26675 [cheA].
* HCG51_08195 [cheR]/HCG51_26705 [cheR]/HCG51_08380 [cheBR] activates and inhibits HCG51_26690 [mcp] by methylation.
* D-Ribose activates HCG51_32805 [rbsB]/HCG51_32810 [rbsB].

Genes:
* HCG51_26690: methyl-accepting chemotaxis protein [K03406]
* HCG51_32805: ABC transporter substrate-binding protein [K10439]
* HCG51_32810: ABC transporter substrate-binding protein [K10439]
* HCG51_26675: chemotaxis protein CheA [K03407; EC 2.7.13.3]
* HCG51_14075: purine-binding chemotaxis protein CheW [K03408]
* HCG51_26685: purine-binding chemotaxis protein CheW [K03408]
* HCG51_26665: chemotaxis protein CheC [K03410]
* HCG51_08200: chemotaxis protein CheB [K03412; EC 3.1.1.61, 3.5.1.44]
* HCG51_15220: chemotaxis protein CheB [K03412; EC 3.1.1.61, 3.5.1.44]
* HCG51_26700: chemotaxis response regulator protein-glutamate methylesterase [K03412; EC 3.1.1.61, 3.5.1.44]
* HCG51_08380: response regulator [K13924; EC 2.1.1.80, 3.1.1.61]
* HCG51_08195: protein-glutamate O-methyltransferase CheR [K00575; EC 2.1.1.80]
* HCG51_26705: protein-glutamate O-methyltransferase CheR [K00575; EC 2.1.1.80]
